Organism: Gossypium hirsutum
Source: MapMan bin assignment (PLAZA 5.0)

Genes assigned to this bin (2):
- Gohir.A09G039900
- Gohir.D09G040700

MapMan bin: Photosynthesis > photophosphorylation > chlororespiration > NADH dehydrogenase-like (NDH) complex > assembly and maintenance > assembly factor (CRR1)
Identifier: 1.1.8.1.6.3
Parent bin: Photosynthesis > photophosphorylation > chlororespiration > NADH dehydrogenase-like (NDH) complex > assembly and maintenance
